Clusters of the STRING functional association network
Organism: Halobacterium salinarum NRC-1

Mostly uncharacterized, incl. Response to salt stress: VNG_RS06985, VNG_RS06990, hsp1, VNG_RS07000, VNG_RS07010, VNG_RS07015, VNG_RS07020
Mostly uncharacterized, incl. Type II CAAX prenyl endopeptidase Rce1-like, and Serine protease: VNG_RS13255, VNG_RS00830, VNG_RS00835, VNG_0203C, VNG_RS00845, VNG_0205H, gspE1, sub, VNG_RS07580, VNG_RS07585, VNG_RS07590, VNG_1956H, VNG_RS09100, VNG_2324H, VNG_RS09115, VNG_RS09120
Mixed, incl. Serine protease, and Surface glycoprotein signal peptide: sub, VNG_RS07580, VNG_RS07585, VNG_RS07590, VNG_1956H, VNG_RS09100
Mixed, incl. Type II/IV secretion system protein, and Type II secretion system (T2SS), protein F: VNG_RS13255, VNG_RS00830, VNG_RS00835, VNG_0203C, VNG_RS00845, VNG_0205H, gspE1
Mixed, incl. Carbohydrate/purine kinase, PfkB, conserved site: VNG_RS02900, VNG_RS02895, VNG_RS14570, VNG_2515H, VNG_RS09850
Mixed, incl. Cupin domain, and 4Fe-4S dicluster domain: fer6, VNG_2495H, ferB, VNG_RS09745, VNG_RS09750
Mixed, incl. Core-binding (CB) domain, and Zinc-finger: VNG_RS00860, VNG_0208H, VNG_RS00870, VNG_RS03290, ssrA, VNG_RS03845, VNG_RS13295, VNG_RS03850, VNG_RS03860, VNG_RS03865
Core-binding (CB) domain, and Zinc-finger: VNG_RS03290, ssrA, VNG_RS03845, VNG_RS03850, VNG_RS03865
Mostly uncharacterized, incl. CoA-binding, and Dioxygenase activity: VNG_RS00585, VNG_RS00590, VNG_0143H, VNG_RS00595, VNG_RS01715, VNG_RS01720, VNG_RS02400, VNG_RS02405, VNG_RS02680, VNG_RS06920, VNG_RS06930, VNG_RS06935, VNG_RS06940, VNG_RS06945, VNG_RS07900
Mixed, incl. Dioxygenase activity, and Transcription regulator TrmB, N-terminal: VNG_RS00585, VNG_RS00590, VNG_0143H, VNG_RS00595, VNG_RS01715, VNG_RS01720
Mixed, incl. Twin-arginine translocation pathway, signal sequence, and Winged helix DNA-binding domain superfamily: VNG_RS06920, VNG_RS06930, VNG_RS06935, VNG_RS06940, VNG_RS06945, VNG_RS07900
Mixed, incl. GtrA-like protein, and Lysylphosphatidylglycerol synthase TM region: VNG_RS00810, VNG_RS00815, VNG_RS04140, VNG_RS04145, VNG_RS05165
Mixed, incl. Toxin-antitoxin complex: VNG_RS00275, VNG_RS00280, VNG_RS00285, VNG_RS13225, VNG_RS00290
Transcription, DNA-templated, and Helicase-like, DEXD box c2 type: rpoP, tfbG, VNG_RS01240, tfbF, rpoM, tfbB, tfeA, rpoL, rpoN, rpoK, rpoF, rad3a, VNG_RS05430, rhl, VNG_1743C, tfbA, VNG_RS08515, tbpE, rad3b, rpoC, rpoA, rpoB, rpoB-2, rpoH
Transcription, DNA-templated: rpoP, tfbG, rpoM, tfeA, rpoL, rpoN, rpoK, rpoF, rad3a, rhl, VNG_1743C, tbpE, rad3b, rpoC, rpoA, rpoB, rpoB-2, rpoH
RNA polymerase: rpoP, rpoL, rpoN, rpoK, rpoF, rpoC, rpoA, rpoB, rpoB-2, rpoH
Nucleoside binding, and RNA polymerase Rpb1, domain 5: rpoC, rpoA, rpoB, rpoB-2, rpoH
Basal transcription factors: tfbG, tfeA, rhl, VNG_1743C, tbpE
Mixed, incl. Chaperone, and Oxidoreductase activity, acting on a sulfur group of donors: trp1, psmB, VNG_0167H, htrA, lon, VNG_RS01670, dnaJ, dnaK, grpE, prrIV2, VNG_RS02190, VNG_RS03050, psmA, mak, VNG_RS03950, msrA, sod1, trxB2, VNG_RS05085, sod2, trh1, cdc48e, cdc48c, dnaG, ppiA, glpK, prrIV1, cctB, VNG_RS08360, cctA, alaS, gbp3, dpsA, VNG_RS09645, VNG_RS10100, trxA2
Mixed, incl. Protein folding, and Oxidoreductase activity, acting on a sulfur group of donors, disulfide as acceptor: VNG_0167H, htrA, lon, VNG_RS01670, dnaJ, dnaK, grpE, VNG_RS03950, msrA, sod1, trxB2, VNG_RS05085, sod2, trh1, dnaG, ppiA, cctB, VNG_RS08360, cctA, dpsA, VNG_RS10100, trxA2
Mixed, incl. Protein folding, and Response to superoxide: htrA, lon, VNG_RS01670, dnaJ, dnaK, grpE, sod1, sod2, dnaG, ppiA, cctB, VNG_RS08360, cctA, dpsA, VNG_RS10100
Chaperone, and PDZ domain: htrA, lon, VNG_RS01670, dnaJ, dnaK, grpE, dnaG, cctB, cctA, dpsA
Chaperone: lon, dnaJ, dnaK, grpE, cctB
Response to superoxide, and Cis-trans isomerase activity: sod1, sod2, ppiA, VNG_RS08360, VNG_RS10100
Mixed, incl. Oxidoreductase activity, acting on a sulfur group of donors, disulfide as acceptor, and NAD(P)-binding Rossmann-like domain: VNG_0167H, VNG_RS03950, msrA, trxB2, VNG_RS05085, trh1, trxA2
Mixed, incl. Proteasome, and DJ-1/PfpI: psmB, prrIV2, VNG_RS02190, VNG_RS03050, psmA, cdc48c, glpK, prrIV1, alaS, VNG_RS09645
Proteasome, and Glycerolipid metabolism: psmB, VNG_RS03050, psmA, glpK, prrIV1
Ribonuclease P complex, and EF-G domain III/V-like: rnp4, sdo1, rnp2, VNG_RS05005, VNG_1281H
DNA replication, and DNA damage sensor activity: orc10, rpa, mutL, mutS1, mutS2, topA, ppe, rad50, polB1, lig, top6A, top6B, gyrB, gyrA, yqjH, orc8, rad2, pri, mutY, rfcB, radA2, rnh, mcm, rfcC, hjr, priL, pcn, mutS3, orc6, rfcA, polA2, eif4a, uvrC, uvrB, orc7, polA1, radA1, epf1, uvrD, uvrA
DNA damage, and Mismatched DNA binding: mutL, mutS1, mutS2, topA, ppe, rad50, yqjH, mutY, radA2, hjr, mutS3, uvrC, uvrB, radA1, epf1, uvrD, uvrA
Mismatched DNA binding, and Endodeoxyribonuclease complex: mutL, mutS1, mutS2, yqjH, mutY, hjr, mutS3, uvrC, uvrB, radA1, uvrD, uvrA
SOS response, and Endonuclease III: yqjH, mutY, uvrC, uvrB, uvrD, uvrA
Double-strand break repair, and Beta-Casp domain: topA, ppe, rad50, radA2, epf1
DNA replication: orc10, polB1, lig, orc8, rad2, pri, rfcB, rnh, mcm, rfcC, priL, pcn, rfcA, polA2, orc7, polA1
DNA replication: polB1, lig, rad2, pri, rfcB, rnh, mcm, rfcC, priL, pcn, rfcA
Primosome, and Ribonuclease H superfamily: polB1, pri, rnh, mcm, priL
Mixed, incl. tRNA modification, and Peptidyl-diphthamide metabolic process: dph6, VNG_RS01535, VNG_RS01635, dph2, VNG_0857C, VNG_RS04300, lds, helA, yhcR, rpap1, VNG_RS04920, VNG_RS04940, VNG_RS05320, snp, VNG_RS07540, tgtA2, tgtA1, trmY, pus10, VNG_RS07675, tiaS, VNG_RS08180, VNG_RS08370, VNG_RS08375, VNG_RS08400, rpap3, rad24b, VNG_RS10360
Mixed, incl. tRNA wobble base modification, and Protein of unknown function DUF373: VNG_RS01535, VNG_RS01635, VNG_0857C, helA, yhcR, rpap1, VNG_RS04920, VNG_RS05320, snp, VNG_RS07540, tgtA2, tgtA1, tiaS, VNG_RS08180, VNG_RS08370, VNG_RS08375, VNG_RS08400, rpap3, rad24b, VNG_RS10360
tRNA wobble base modification, and TGT, patch-forming C2 domain superfamily: VNG_RS01635, VNG_RS07540, tgtA2, tgtA1, tiaS, VNG_RS08180
Mixed, incl. Response to ionizing radiation, and Aspartic-type peptidase activity: VNG_RS01535, helA, yhcR, rpap1, VNG_RS04920, VNG_RS05320, VNG_RS08400, rpap3
